Thiamine metabolism - Pseudoalteromonas translucida KMM 520
KEGG pathway ptn00730
Organism: Pseudoalteromonas translucida KMM 520 (Prokaryotes > Bacteria > other Gammaproteobacteria > Pseudoalteromonas)
Derived from the reference map by orthology, which does not show that the pathway is active here.
Class: Metabolism > Metabolism of cofactors and vitamins

[Thiamine biosynthesis, prokaryotes, AIR (+ DXP/glycine) => TMP/TPP (module M00895, partly present)]
1. Sulfur-carrier protein => Adenylyl-[sulfur-carrier protein]. Reaction R07459. No gene is listed for this step.
2. Adenylyl-[sulfur-carrier protein] => Thiocarboxy-[sulfur-carrier protein]. [Enzyme]-S-sulfanylcysteine + Adenylyl-[sulfur-carrier protein] + Reduced acceptor <=> AMP + Thiocarboxy-[sulfur-carrier protein] + [Enzyme]-cysteine + Acceptor (R07461, EC 2.8.1.4). Catalysed by tRNA uracil 4-sulfurtransferase: thiI (PTRA_a2764).
3. New starting compound: Glycine => Iminoglycine. Glycine + Oxygen <=> Iminoglycine + Hydrogen peroxide (R07463, EC 1.4.3.19). Catalysed by glycine oxidase: thiO (PTRA_a0550).
4. 1-Deoxy-D-xylulose 5-phosphate + Iminoglycine + Thiocarboxy-[sulfur-carrier protein] => 2-[(2R,5Z)-2-Carboxy-4-methylthiazol-5(2H)-ylidene]ethyl phosphate. 1-Deoxy-D-xylulose 5-phosphate + Iminoglycine + Thiocarboxy-[sulfur-carrier protein] <=> 2-[(2R,5Z)-2-Carboxy-4-methylthiazol-5(2H)-ylidene]ethyl phosphate + Sulfur-carrier protein + 2 H2O (R10247, EC 2.8.1.10). Catalysed by thiazole synthase: thiG (PTRA_a0552).
5. 2-[(2R,5Z)-2-Carboxy-4-methylthiazol-5(2H)-ylidene]ethyl phosphate => 2-(2-Carboxy-4-methylthiazol-5-yl)ethyl phosphate. Reaction R09977. No gene is listed for this step.
6. New starting compound: Aminoimidazole ribotide => 4-Amino-2-methyl-5-(phosphooxymethyl)pyrimidine. Aminoimidazole ribotide + S-Adenosyl-L-methionine <=> 4-Amino-2-methyl-5-(phosphooxymethyl)pyrimidine + 5'-Deoxyadenosine + L-Methionine + Formate + CO (R03472, EC 4.1.99.17). Catalysed by phosphomethylpyrimidine synthase: thiC (PTRA_a0549).
7. 4-Amino-2-methyl-5-(phosphooxymethyl)pyrimidine => 4-Amino-5-hydroxymethyl-2-methylpyrimidine diphosphate. ATP + 4-Amino-2-methyl-5-(phosphooxymethyl)pyrimidine <=> ADP + 4-Amino-5-hydroxymethyl-2-methylpyrimidine diphosphate (R04509, EC 2.7.4.7). Catalysed by hydroxymethylpyrimidine kinase / phosphomethylpyrimidine kinase / thiamine-phosphate diphosphorylase: thiDE (PTRA_a0553).
8. 4-Amino-5-hydroxymethyl-2-methylpyrimidine diphosphate + 2-(2-Carboxy-4-methylthiazol-5-yl)ethyl phosphate => Thiamin monophosphate. 4-Amino-5-hydroxymethyl-2-methylpyrimidine diphosphate + 2-(2-Carboxy-4-methylthiazol-5-yl)ethyl phosphate <=> Thiamin monophosphate + Diphosphate + CO2 (R10712, EC 2.5.1.3). Catalysed by hydroxymethylpyrimidine kinase / phosphomethylpyrimidine kinase / thiamine-phosphate diphosphorylase: thiDE.
9. Thiamin monophosphate => Thiamin diphosphate. ATP + Thiamin monophosphate <=> ADP + Thiamin diphosphate (R00617, EC 2.7.4.16). Catalysed by thiamine-monophosphate kinase: thiL (PTRA_a2842).

[Thiamine salvage pathway, HMP/HET => TMP (module M00899, partly present)]
1. 5-(2-Hydroxyethyl)-4-methylthiazole => 4-Methyl-5-(2-phosphooxyethyl)thiazole. Reaction R04448. No gene is listed for this step.
2. New starting compound: 4-Amino-5-hydroxymethyl-2-methylpyrimidine => 4-Amino-2-methyl-5-(phosphooxymethyl)pyrimidine. ATP + 4-Amino-5-hydroxymethyl-2-methylpyrimidine <=> ADP + 4-Amino-2-methyl-5-(phosphooxymethyl)pyrimidine (R03471, EC 2.7.1.49). Catalysed by hydroxymethylpyrimidine kinase / phosphomethylpyrimidine kinase / thiamine-phosphate diphosphorylase: thiDE.
3. 4-Amino-2-methyl-5-(phosphooxymethyl)pyrimidine => 4-Amino-5-hydroxymethyl-2-methylpyrimidine diphosphate. Reaction R04509 (thiDE), as in step 7 of module M00895.
4. 4-Amino-5-hydroxymethyl-2-methylpyrimidine diphosphate + 4-Methyl-5-(2-phosphooxyethyl)thiazole => Thiamin monophosphate. 4-Amino-5-hydroxymethyl-2-methylpyrimidine diphosphate + 4-Methyl-5-(2-phosphooxyethyl)thiazole <=> Diphosphate + Thiamin monophosphate (R03223, EC 2.5.1.3). Catalysed by hydroxymethylpyrimidine kinase / phosphomethylpyrimidine kinase / thiamine-phosphate diphosphorylase: thiDE.

[Further reactions]
* Thiamin monophosphate => Thiamine. Thiamin monophosphate + H2O <=> Thiamine + Orthophosphate (R02135, EC 3.1.3.1, 3.1.3.100). Catalysed by alkaline phosphatase: phoA (PTRA_a3554), phoA (PTRA_a3556), phoA (PTRA_b0715); ribosome biogenesis GTPase / thiamine phosphate phosphatase: rsgA (PTRA_a0557).
* Thiamin diphosphate => Thiamin monophosphate. Thiamin diphosphate + H2O <=> Thiamin monophosphate + Orthophosphate (R00615, EC 3.6.1.-). Catalysed by ribosome biogenesis GTPase / thiamine phosphate phosphatase: rsgA.
* Thiamin diphosphate => Thiamin triphosphate. Thiamin diphosphate + ADP <=> Thiamin triphosphate + AMP (R11319, EC 2.7.4.3). Catalysed by adenylate kinase: adk (PTRA_a1486).
* D-Glyceraldehyde 3-phosphate + Pyruvate => 1-Deoxy-D-xylulose 5-phosphate. Pyruvate + D-Glyceraldehyde 3-phosphate <=> 1-Deoxy-D-xylulose 5-phosphate + CO2 (R05636, EC 2.2.1.7). Catalysed by 1-deoxy-D-xylulose-5-phosphate synthase: dxs (PTRA_a2839).
* [Enzyme]-cysteine + L-Cysteine => [Enzyme]-S-sulfanylcysteine. [Enzyme]-cysteine + L-Cysteine <=> [Enzyme]-S-sulfanylcysteine + L-Alanine (R07460, EC 2.8.1.7). Catalysed by cysteine desulfurase: PTRA_a1330, iscS (PTRA_a3206).

[Compounds on the reference map, across all species]
NAD+; Pyridoxal phosphate; Pyruvate; Glycine; Thiamin diphosphate; L-Tyrosine; L-Cysteine; D-Glyceraldehyde 3-phosphate; Thiamine; Thiamin monophosphate; 4-Amino-5-hydroxymethyl-2-methylpyrimidine; Thiamine acetic acid; Thiamin triphosphate; Aminoimidazole ribotide; 5-(2-Hydroxyethyl)-4-methylthiazole; 4-Methyl-5-(2-phosphooxyethyl)thiazole; 4-Amino-2-methyl-5-(phosphooxymethyl)pyrimidine; 4-Amino-5-hydroxymethyl-2-methylpyrimidine diphosphate; Thiamine aldehyde; 1-Deoxy-D-xylulose 5-phosphate; Iminoglycine; Sulfur-carrier protein; [Enzyme]-cysteine; [Enzyme]-S-sulfanylcysteine; Adenylyl-[sulfur-carrier protein]; Thiocarboxy-[sulfur-carrier protein]; N-Formyl-4-amino-5-aminomethyl-2-methylpyrimidine; 2-[(2R,5Z)-2-Carboxy-4-methylthiazol-5(2H)-ylidene]ethyl phosphate; 2-(2-Carboxy-4-methylthiazol-5-yl)ethyl phosphate; 4-Amino-5-aminomethyl-2-methylpyrimidine; ADP-5-ethyl-4-methylthiazole-2-carboxylate

[Related pathways]
* Glycolysis / Gluconeogenesis; Purine metabolism; Glycine, serine and threonine metabolism; Cysteine and methionine metabolism; Phenylalanine, tyrosine and tryptophan biosynthesis; Vitamin B6 metabolism
